MapMan bin: Photosynthesis > photorespiration > glycine decarboxylase complex > glycine dehydrogenase component P-protein
Species: Chara braunii
Database: MapMan bin assignment (PLAZA 5.0)
Identifier: 1.3.4.1
Parent bin: Photosynthesis > photorespiration > glycine decarboxylase complex

Genes assigned to this bin (1):
- CBR_g3314
